Chorismate biosynthesis in Acidithrix ferrooxidans

Class: Metabolic intermediate biosynthesis. Proteins placed by automatic annotation (unreviewed entries).

Sub-pathway: chorismate from D-erythrose 4-phosphate and phosphoenolpyruvate
Step 1 of 7: 3-deoxy-7-phosphoheptulonate synthase (EC 2.5.1.54). Genes: aroH1 (AXFE_02570, A0A0D8HM76)
  D-erythrose 4-phosphate + phosphoenolpyruvate + H2O = 7-phospho-2-dehydro-3-deoxy-D-arabino-heptonate + phosphate [RHEA:14717]
Step 3 of 7: 3-dehydroquinate dehydratase (EC 4.2.1.10). Genes: aroQ (AXFE_17170, A0A0D8HHW3)
  3-dehydroquinate = 3-dehydroshikimate + H2O [RHEA:21096]
Step 4 of 7: shikimate dehydrogenase (NADP(+)) (EC 1.1.1.25). Genes: aroE (AXFE_03400, A0A0D8HNL8)
  shikimate + NADP(+) = 3-dehydroshikimate + NADPH + H(+) [RHEA:17737]
Step 5 of 7: shikimate kinase (EC 2.7.1.71). Genes: aroB1 (AXFE_16980, A0A0D8HHG0)
  shikimate + ATP = 3-phosphoshikimate + ADP + H(+) [RHEA:13121]
Step 6 of 7: 3-phosphoshikimate 1-carboxyvinyltransferase (EC 2.5.1.19). Genes: aroA1 (AXFE_20320, A0A0D8HGZ3)
  3-phosphoshikimate + phosphoenolpyruvate = 5-O-(1-carboxyvinyl)-3-phosphoshikimate + phosphate [RHEA:21256]
Step 7 of 7: chorismate synthase (EC 4.2.3.5). Genes: aroC (AXFE_23560, A0A0D8HG37)
  5-O-(1-carboxyvinyl)-3-phosphoshikimate = chorismate + phosphate [RHEA:21020]
